Organism: Ferrimonas aestuarii. Proteins placed by automatic annotation (unreviewed entries).

Member: diacylglycerol O-acyltransferase (EC 2.3.1.20). Genes: FCL42_04550 (A0A4U1BR66), FCL42_00490 (A0A4U1BSX8)
  an acyl-CoA + a 1,2-diacyl-sn-glycerol = a triacyl-sn-glycerol + CoA [RHEA:10868]

Pathway: triacylglycerol biosynthesis (glycerolipid metabolism) in Ferrimonas aestuarii.
